One subsystem of EMBL GEMs Massilia namucuonensis CGMCC 1 11014, a genome-scale metabolic model of Massilia namucuonensis CGMCC 1 11014: 119 reactions and 54 genes.
The model file names no subsystems; reactions are grouped by the subsystem or pathway that their identifiers have in BiGG, VMH, KEGG or MetaCyc, so a group may be only a fragment of its pathway.

- Acetoacetyl-ACP + H+ + NADPH ⇌ (3R)-3-Hydroxyacyl-[acyl-carrier protein] + NADP+ in the cytosol. 3-oxoacyl-[acyl-carrier-protein] reductase (n-C4:0) (EC 1.1.1.100), encoded by WP_093554182.1 or WP_093554616.1 or WP_093556106.1 or WP_093558171.1 or WP_093558249.1 or WP_093559401.1.
- (3R)-3-Hydroxyacyl-[acyl-carrier protein] → But-2-enoyl-[acyl-carrier protein] + H2O in the cytosol. 3-hydroxyacyl-[acyl-carrier-protein] dehydratase (n-C4:0) (EC 4.2.1.58), encoded by WP_093560669.1.
- But-2-enoyl-[acyl-carrier protein] + H+ + NADH → Butyryl-ACP (n-C4:0ACP) + NAD+ in the cytosol. Enoyl-[acyl-carrier-protein] reductase (NADH) (n-C4:0) (EC 2.3.1.-), encoded by WP_093561082.1.
- Butyryl-ACP (n-C4:0ACP) + H+ + Malonyl-[acyl-carrier protein] → 3-Oxohexanoyl-[acyl-carrier protein] + Acyl carrier protein + CO2 in the cytosol. 3-oxoacyl-[acyl-carrier-protein] synthase (n-C6:0) (EC 2.3.1.86), encoded by WP_093554198.1 or WP_093555782.1 or WP_093555785.1 or WP_093558251.1 or WP_093559545.1.
- 3-Oxohexanoyl-[acyl-carrier protein] + H+ + NADPH ⇌ (R)-3-Hydroxyhexanoyl-[acyl-carrier protein] + NADP+ in the cytosol. 3-oxoacyl-[acyl-carrier-protein] reductase (n-C6:0) (EC 2.3.1.86), encoded by WP_093554182.1 or WP_093554616.1 or WP_093556106.1 or WP_093558171.1 or WP_093558249.1 or WP_093559401.1.
- (R)-3-Hydroxyhexanoyl-[acyl-carrier protein] → H2O + Trans-Hex-2-enoyl-[acyl-carrier protein] in the cytosol. 3-hydroxyacyl-[acyl-carrier-protein] dehydratase (n-C6:0) (EC 4.2.1.59), encoded by WP_093560669.1.
- H+ + NADH + Trans-Hex-2-enoyl-[acyl-carrier protein] → Hexanoyl-ACP (n-C6:0ACP) + NAD+ in the cytosol. Enoyl-[acyl-carrier-protein] reductase (NADH) (n-C6:0) (EC 2.3.1.-), encoded by WP_093561082.1.
- H+ + Hexanoyl-ACP (n-C6:0ACP) + Malonyl-[acyl-carrier protein] → 3-Oxooctanoyl-[acyl-carrier protein] + Acyl carrier protein + CO2 in the cytosol. 3-oxoacyl-[acyl-carrier-protein] synthase (n-C8:0) (EC 2.3.1.86), encoded by WP_093554198.1 or WP_093555782.1 or WP_093555785.1 or WP_093558251.1 or WP_093559545.1.
- 3-Oxooctanoyl-[acyl-carrier protein] + H+ + NADPH ⇌ (R)-3-Hydroxyoctanoyl-[acyl-carrier protein] + NADP+ in the cytosol. 3-oxoacyl-[acyl-carrier-protein] reductase (n-C8:0) (EC 2.3.1.86), encoded by WP_093554182.1 or WP_093554616.1 or WP_093556106.1 or WP_093558171.1 or WP_093558249.1 or WP_093559401.1.
- (R)-3-Hydroxyoctanoyl-[acyl-carrier protein] → H2O + Trans-Oct-2-enoyl-[acyl-carrier protein] in the cytosol. 3-hydroxyacyl-[acyl-carrier-protein] dehydratase (n-C8:0) (EC 4.2.1.59), encoded by WP_093560669.1.
- H+ + NADH + Trans-Oct-2-enoyl-[acyl-carrier protein] → NAD+ + Octanoyl-ACP (n-C8:0ACP) in the cytosol. Enoyl-[acyl-carrier-protein] reductase (NADH) (n-C8:0) (EC 2.3.1.-), encoded by WP_093561082.1.
- H+ + Malonyl-[acyl-carrier protein] + Octanoyl-ACP (n-C8:0ACP) → 3-Oxodecanoyl-[acyl-carrier protein] + Acyl carrier protein + CO2 in the cytosol. 3-oxoacyl-[acyl-carrier-protein] synthase (n-C10:0) (EC 2.3.1.86), encoded by WP_093554198.1 or WP_093555782.1 or WP_093555785.1 or WP_093558251.1 or WP_093559545.1.
- 3-Oxodecanoyl-[acyl-carrier protein] + H+ + NADPH ⇌ (R)-3-Hydroxydecanoyl-[acyl-carrier protein] + NADP+ in the cytosol. 3-oxoacyl-[acyl-carrier-protein] reductase (n-C10:0) (EC 2.3.1.86), encoded by WP_093554182.1 or WP_093554616.1 or WP_093556106.1 or WP_093558171.1 or WP_093558249.1 or WP_093559401.1.
- (R)-3-Hydroxydecanoyl-[acyl-carrier protein] → H2O + Trans-Dec-2-enoyl-[acyl-carrier protein] in the cytosol. 3-hydroxyacyl-[acyl-carrier-protein] dehydratase (n-C10:0) (EC 4.2.1.59), encoded by WP_093560669.1.
- H+ + NADH + Trans-Dec-2-enoyl-[acyl-carrier protein] → Decanoyl-ACP (n-C10:0ACP) + NAD+ in the cytosol. Enoyl-[acyl-carrier-protein] reductase (NADH) (n-C10:0) (EC 2.3.1.-), encoded by WP_093561082.1.
- Decanoyl-ACP (n-C10:0ACP) + H+ + Malonyl-[acyl-carrier protein] → 3-Oxododecanoyl-[acyl-carrier protein] + Acyl carrier protein + CO2 in the cytosol. 3-oxoacyl-[acyl-carrier-protein] synthase (n-C12:0) (EC 2.3.1.86), encoded by WP_093554198.1 or WP_093555782.1 or WP_093555785.1 or WP_093558251.1 or WP_093559545.1.
- 3-Oxododecanoyl-[acyl-carrier protein] + H+ + NADPH ⇌ (R)-3-Hydroxydodecanoyl-[acyl-carrier protein] + NADP+ in the cytosol. 3-oxoacyl-[acyl-carrier-protein] reductase (n-C12:0) (EC 2.3.1.86), encoded by WP_093554182.1 or WP_093554616.1 or WP_093556106.1 or WP_093558171.1 or WP_093558249.1 or WP_093559401.1.
- (R)-3-Hydroxydodecanoyl-[acyl-carrier protein] → H2O + Trans-Dodec-2-enoyl-[acyl-carrier protein] in the cytosol. 3-hydroxyacyl-[acyl-carrier-protein] dehydratase (n-C12:0) (EC 4.2.1.59), encoded by WP_093560669.1.
- H+ + NADH + Trans-Dodec-2-enoyl-[acyl-carrier protein] → Dodecanoyl-ACP (n-C12:0ACP) + NAD+ in the cytosol. Enoyl-[acyl-carrier-protein] reductase (NADH) (n-C12:0) (EC 2.3.1.-), encoded by WP_093561082.1.
- Dodecanoyl-ACP (n-C12:0ACP) + H+ + Malonyl-[acyl-carrier protein] → 3-Oxotetradecanoyl-[acyl-carrier protein] + Acyl carrier protein + CO2 in the cytosol. 3-oxoacyl-[acyl-carrier-protein] synthase (n-C14:0) (EC 2.3.1.86), encoded by WP_093554198.1 or WP_093555782.1 or WP_093555785.1 or WP_093558251.1 or WP_093559545.1.
- 3-Oxotetradecanoyl-[acyl-carrier protein] + H+ + NADPH ⇌ (R)-3-Hydroxytetradecanoyl-[acyl-carrier protein] + NADP+ in the cytosol. 3-oxoacyl-[acyl-carrier-protein] reductase (n-C14:0) (EC 2.3.1.86), encoded by WP_093554182.1 or WP_093554616.1 or WP_093556106.1 or WP_093558171.1 or WP_093558249.1 or WP_093559401.1.
- (R)-3-Hydroxytetradecanoyl-[acyl-carrier protein] → H2O + Trans-Tetradec-2-enoyl-[acyl-carrier protein] in the cytosol. 3-hydroxyacyl-[acyl-carrier-protein] dehydratase (n-C14:0) (EC 4.2.1.59), encoded by WP_093560669.1.
- H+ + NADH + Trans-Tetradec-2-enoyl-[acyl-carrier protein] → Myristoyl-ACP (n-C14:0ACP) + NAD+ in the cytosol. Enoyl-[acyl-carrier-protein] reductase (NADH) (n-C14:0) (EC 2.3.1.-), encoded by WP_093561082.1.
- H+ + Malonyl-[acyl-carrier protein] + Myristoyl-ACP (n-C14:0ACP) → 3-Oxohexadecanoyl-[acyl-carrier protein] + Acyl carrier protein + CO2 in the cytosol. 3-oxoacyl-[acyl-carrier-protein] synthase (n-C16:0) (EC 2.3.1.86), encoded by WP_093554198.1 or WP_093555782.1 or WP_093555785.1 or WP_093558251.1 or WP_093559545.1.
- 3-Oxohexadecanoyl-[acyl-carrier protein] + H+ + NADPH ⇌ R-3-hydroxypalmitoyl-[acyl-carrier protein] + NADP+ in the cytosol. 3-oxoacyl-[acyl-carrier-protein] reductase (n-C16:0) (EC 2.3.1.86), encoded by WP_093554182.1 or WP_093554616.1 or WP_093556106.1 or WP_093558171.1 or WP_093558249.1 or WP_093559401.1.
- R-3-hydroxypalmitoyl-[acyl-carrier protein] → H2O + Trans-Hexadec-2-enoyl-[acyl-carrier protein] in the cytosol. 3-hydroxyacyl-[acyl-carrier-protein] dehydratase (n-C16:0) (EC 4.2.1.59), encoded by WP_093560669.1.
- H+ + NADH + Trans-Hexadec-2-enoyl-[acyl-carrier protein] → NAD+ + Palmitoyl-ACP (n-C16:0ACP) in the cytosol. Enoyl-[acyl-carrier-protein] reductase (NADH) (n-C16:0) (EC 1.3.1.9), encoded by WP_093561082.1.
- H+ + Malonyl-[acyl-carrier protein] + Palmitoyl-ACP (n-C16:0ACP) → 3-Oxooctadecanoyl-[acyl-carrier protein] + Acyl carrier protein + CO2 in the cytosol. 3-oxoacyl-[acyl-carrier-protein] synthase (n-C18:0) (EC 2.3.1.41), encoded by WP_093554198.1 or WP_093555782.1 or WP_093555785.1 or WP_093558251.1 or WP_093559545.1.
- 3-Oxooctadecanoyl-[acyl-carrier protein] + H+ + NADPH ⇌ (R)-3-Hydroxyoctadecanoyl-[acyl-carrier protein] + NADP+ in the cytosol. 3-oxoacyl-[acyl-carrier-protein] reductase (n-C18:0) (EC 1.1.1.100), encoded by WP_093554182.1 or WP_093554616.1 or WP_093556106.1 or WP_093558171.1 or WP_093558249.1 or WP_093559401.1.
- (R)-3-Hydroxyoctadecanoyl-[acyl-carrier protein] → H2O + Trans-octadec-2-enoyl-[acyl-carrier protein] in the cytosol. 3-hydroxyacyl-[acyl-carrier-protein] dehydratase (n-C18:0) (EC 4.2.1.61), encoded by WP_093560669.1.
- H+ + NADH + Trans-octadec-2-enoyl-[acyl-carrier protein] → NAD+ + Octadecanoyl-ACP (n-C18:0ACP) in the cytosol. Enoyl-[acyl-carrier-protein] reductase (NADH) (n-C18:0) (EC 1.3.1.9), encoded by WP_093561082.1.
- H+ + NADPH + Trans-octadec-2-enoyl-[acyl-carrier protein] → NADP+ + Octadecanoyl-ACP (n-C18:0ACP) in the cytosol. Enoyl-[acyl-carrier-protein] reductase (NADPH) (n-C18:0) (EC 1.3.1.10), encoded by WP_093561082.1.
- Acyl carrier protein + ATP + Tetradecanoate (n-C14:0) → AMP + Myristoyl-ACP (n-C14:0ACP) + Diphosphate in the cytosol. Acyl-[acyl-carrier-protein] synthetase (n-C14:0) (EC 6.2.1.20), encoded by WP_093555793.1.
- H2O + Myristoyl-ACP (n-C14:0ACP) → Acyl carrier protein + H+ + Tetradecanoate (n-C14:0) in the cytosol. Fatty-acyl-ACP hydrolase (EC 3.1.2.14), encoded by WP_093555445.1.
- Acyl carrier protein + ATP + Tetradecenoate (n-C14:1) → AMP + Diphosphate + Cis-tetradec-7-enoyl-[acyl-carrier protein] (n-C14:1) in the cytosol. Acyl-[acyl-carrier-protein] synthetase  (n-C14:1) (EC 6.2.1.20), encoded by WP_093555793.1.
- H+ + Malonyl-[acyl-carrier protein] + Cis-tetradec-7-enoyl-[acyl-carrier protein] (n-C14:1) → 3-oxo-cis-palm-9-eoyl-[acyl-carrier protein] + Acyl carrier protein + CO2 in the cytosol. 3-oxoacyl-[acyl-carrier-protein] synthase (n-C16:1) (EC 2.3.1.41), encoded by WP_093554198.1 or WP_093555782.1 or WP_093555785.1 or WP_093558251.1 or WP_093559545.1.
- 3-oxo-cis-palm-9-eoyl-[acyl-carrier protein] + H+ + NADPH → (R)-3-hydroxy-cis-palm-9-eoyl-[acyl-carrier protein] + NADP+ in the cytosol. 3-oxoacyl-[acyl-carrier-protein] reductase (n-C16:1) (EC 1.1.1.100), encoded by WP_093554182.1 or WP_093554616.1 or WP_093556106.1 or WP_093558171.1 or WP_093558249.1 or WP_093559401.1.
- (R)-3-hydroxy-cis-palm-9-eoyl-[acyl-carrier protein] → H2O + Trans-3-cis-9-palmitoleoyl-[acyl-carrier protein] in the cytosol. 3-hydroxyacyl-[acyl-carrier-protein] dehydratase (n-C16:1) (EC 4.2.1.61), encoded by WP_093560669.1.
- H+ + NADH + Trans-3-cis-9-palmitoleoyl-[acyl-carrier protein] → Cis-hexadec-9-enoyl-[acyl-carrier protein] (n-C16:1) + NAD+ in the cytosol. Enoyl-[acyl-carrier-protein] reductase (NADH) (n-C16:1) (EC 1.3.1.9), encoded by WP_093561082.1.
- H+ + Cis-hexadec-9-enoyl-[acyl-carrier protein] (n-C16:1) + Malonyl-[acyl-carrier protein] → 3-oxo-cis-vacc-11-enoyl-[acyl-carrier protein] + Acyl carrier protein + CO2 in the cytosol. 3-oxoacyl-[acyl-carrier-protein] synthase (n-C18:1) (EC 2.3.1.179), encoded by WP_093554198.1 or WP_093555782.1 or WP_093555785.1 or WP_093558251.1 or WP_093559545.1.
- 3-oxo-cis-vacc-11-enoyl-[acyl-carrier protein] + H+ + NADPH → (R)-3-hydroxy-cis-vacc-11-enoyl-[acyl-carrier protein] + NADP+ in the cytosol. 3-oxoacyl-[acyl-carrier-protein] reductase (n-C18:1) (EC 1.1.1.100), encoded by WP_093554182.1 or WP_093554616.1 or WP_093556106.1 or WP_093558171.1 or WP_093558249.1 or WP_093559401.1.
- (R)-3-hydroxy-cis-vacc-11-enoyl-[acyl-carrier protein] → H2O + Trans-3-cis-11-vacceoyl-[acyl-carrier protein] in the cytosol. 3-hydroxyacyl-[acyl-carrier-protein] dehydratase (n-C18:1) (EC 4.2.1.61), encoded by WP_093560669.1.
- H+ + NADH + Trans-3-cis-11-vacceoyl-[acyl-carrier protein] → NAD+ + Cis-octadec-11-enoyl-[acyl-carrier protein] (n-C18:1) in the cytosol. Enoyl-[acyl-carrier-protein] reductase (NADH) (n-C18:1) (EC 1.3.1.9), encoded by WP_093561082.1.
- H+ + NADPH + Trans-3-cis-11-vacceoyl-[acyl-carrier protein] → NADP+ + Cis-octadec-11-enoyl-[acyl-carrier protein] (n-C18:1) in the cytosol. Enoyl-[acyl-carrier-protein] reductase (NADPH) (n-C18:1) (EC 1.3.1.10), encoded by WP_093561082.1.
- Acyl carrier protein + ATP + Hexadecanoate (n-C16:0) → AMP + Palmitoyl-ACP (n-C16:0ACP) + Diphosphate in the cytosol. Acyl-[acyl-carrier-protein] synthetase  (n-C16:0) (EC 6.2.1.20), encoded by WP_093555793.1.
- H2O + Palmitoyl-ACP (n-C16:0ACP) → Acyl carrier protein + H+ + Hexadecanoate (n-C16:0) in the cytosol. Fatty-acyl-ACP hydrolase (EC 3.1.2.14), encoded by WP_093555445.1.
- Acyl carrier protein + ATP + Hexadecenoate (n-C16:1) → AMP + Cis-hexadec-9-enoyl-[acyl-carrier protein] (n-C16:1) + Diphosphate in the cytosol. Acyl-[acyl-carrier-protein] synthetase  (n-C16:1), encoded by WP_093555793.1.
- H2O + Cis-hexadec-9-enoyl-[acyl-carrier protein] (n-C16:1) → Acyl carrier protein + H+ + Hexadecenoate (n-C16:1) in the cytosol. Fatty-acyl-ACP hydrolase (EC 3.1.2.14), encoded by WP_093555445.1.
- Acyl carrier protein + ATP + Octadecenoate (n-C18:1) → AMP + Cis-octadec-11-enoyl-[acyl-carrier protein] (n-C18:1) + Diphosphate in the cytosol. Acyl-[acyl-carrier-protein] synthetase  (n-C18:1), encoded by WP_093555793.1.
- Acyl carrier protein + ATP + Octadecanoate (n-C18:0) → AMP + Octadecanoyl-ACP (n-C18:0ACP) + Diphosphate in the cytosol. Acyl-[acyl-carrier-protein] synthetase  (n-C18:0) (EC 6.2.1.20), encoded by WP_093555793.1.
- Acyl carrier protein + ATP + Dodecanoate (n-C12:0) → AMP + Dodecanoyl-ACP (n-C12:0ACP) + Diphosphate in the cytosol. Acyl-[acyl-carrier-protein] synthetase  (n-C12:0) (EC 6.2.1.), encoded by WP_093555793.1.
- Dodecanoyl-ACP (n-C12:0ACP) + H2O → Acyl carrier protein + Dodecanoate (n-C12:0) + H+ in the cytosol. Fatty-acyl-ACP hydrolase (EC 3.1.2.21), encoded by WP_093555445.1.
- Acyl carrier protein + ATP + Decanoate (n-C10:0) → AMP + Decanoyl-ACP (n-C10:0ACP) + Diphosphate in the cytosol. Acyl-[acyl-carrier-protein] synthetase  (n-C10:0) (EC 6.2.1.20), encoded by WP_093555793.1.
- Decanoyl-ACP (n-C10:0ACP) + H2O → Acyl carrier protein + Decanoate (n-C10:0) + H+ in the cytosol. Fatty-acyl-ACP hydrolase (EC 3.1.2.21), encoded by WP_093555445.1.
- Acyl carrier protein + ATP + Octanoate (n-C8:0) → AMP + Octanoyl-ACP (n-C8:0ACP) + Diphosphate in the cytosol. Acyl-[acyl-carrier-protein] synthetase  (n-C8:0) (EC 6.2.1.), encoded by WP_093555793.1.
- H2O + Octanoyl-ACP (n-C8:0ACP) → Acyl carrier protein + H+ + Octanoate (n-C8:0) in the cytosol. Fatty-acyl-ACP hydrolase (EC 3.1.2.21), encoded by WP_093555445.1.
- H+ + NADPH + Trans-3-cis-9-palmitoleoyl-[acyl-carrier protein] → Cis-hexadec-9-enoyl-[acyl-carrier protein] (n-C16:1) + NADP+ in the cytosol. Enoyl-[acyl-carrier-protein] reductase (NADPH) (n-C16:1) (EC 1.3.1.10), encoded by WP_093561082.1.
- H2O + Cis-tetradec-7-enoyl-[acyl-carrier protein] (n-C14:1) → Acyl carrier protein + H+ + Tetradecenoate (n-C14:1) in the cytosol. Fatty-acyl-ACP hydrolase (EC 3.1.2.14), encoded by WP_093555445.1.
- H+ + NADPH + Trans-Hexadec-2-enoyl-[acyl-carrier protein] → NADP+ + Palmitoyl-ACP (n-C16:0ACP) in the cytosol. Enoyl-[acyl-carrier-protein] reductase (NADPH) (n-C16:0) (EC 1.3.1.10), encoded by WP_093561082.1.
- H+ + NADPH + Trans-Tetradec-2-enoyl-[acyl-carrier protein] → Myristoyl-ACP (n-C14:0ACP) + NADP+ in the cytosol. Enoyl-[acyl-carrier-protein] reductase (NADPH) (n-C14:0) (EC 2.3.1.86), encoded by WP_093561082.1.
- H+ + NADPH + Trans-Dodec-2-enoyl-[acyl-carrier protein] → Dodecanoyl-ACP (n-C12:0ACP) + NADP+ in the cytosol. Enoyl-[acyl-carrier-protein] reductase (NADPH) (n-C12:0) (EC 2.3.1.86), encoded by WP_093561082.1.
- H+ + NADPH + Trans-Dec-2-enoyl-[acyl-carrier protein] → Decanoyl-ACP (n-C10:0ACP) + NADP+ in the cytosol. Enoyl-[acyl-carrier-protein] reductase (NADPH) (n-C10:0) (EC 2.3.1.86), encoded by WP_093561082.1.
- Trans-Dec-2-enoyl-[acyl-carrier protein] ⇌ Cis-dec-3-enoyl-[acyl-carrier protein] (n-C10:1) in the cytosol. Trans-2-decenoyl-ACP isomerase, no gene assigned.
- Cis-dec-3-enoyl-[acyl-carrier protein] (n-C10:1) + H+ + Malonyl-[acyl-carrier protein] → 3-oxo-cis-dodec-5-enoyl-[acyl-carrier protein] + Acyl carrier protein + CO2 in the cytosol. 3-oxoacyl-[acyl-carrier-protein] synthase (n-C12:1) (EC 2.3.1.41), encoded by WP_093554198.1 or WP_093555782.1 or WP_093555785.1 or WP_093558251.1 or WP_093559545.1.
- 3-oxo-cis-dodec-5-enoyl-[acyl-carrier protein] + H+ + NADPH → (R)-3-hydroxy-cis-dodec-5-enoyl-[acyl-carrier protein] + NADP+ in the cytosol. 3-oxoacyl-[acyl-carrier-protein] reductase (n-C12:1) (EC 1.1.1.100), encoded by WP_093554182.1 or WP_093554616.1 or WP_093556106.1 or WP_093558171.1 or WP_093558249.1 or WP_093559401.1.
- (R)-3-hydroxy-cis-dodec-5-enoyl-[acyl-carrier protein] → H2O + Trans-3-cis-5-dodecenoyl-[acyl-carrier protein] in the cytosol. 3-hydroxyacyl-[acyl-carrier-protein] dehydratase (n-C12:1) (EC 4.2.1.61), encoded by WP_093560669.1.
- H+ + NADH + Trans-3-cis-5-dodecenoyl-[acyl-carrier protein] → Cis-dodec-5-enoyl-[acyl-carrier protein] (n-C12:1) + NAD+ in the cytosol. Enoyl-[acyl-carrier-protein] reductase (NADH) (n-C12:1) (EC 1.3.1.9), encoded by WP_093561082.1.
- Cis-dodec-5-enoyl-[acyl-carrier protein] (n-C12:1) + H+ + Malonyl-[acyl-carrier protein] → 3-oxo-cis-myristol-7-eoyl-[acyl-carrier protein] + Acyl carrier protein + CO2 in the cytosol. 3-oxoacyl-[acyl-carrier-protein] synthase (n-C14:1) (EC 2.3.1.41), encoded by WP_093554198.1 or WP_093555782.1 or WP_093555785.1 or WP_093558251.1 or WP_093559545.1.
- 3-oxo-cis-myristol-7-eoyl-[acyl-carrier protein] + H+ + NADPH → (R)-3-hydroxy-cis-myristol-7-eoyl-[acyl-carrier protein] + NADP+ in the cytosol. 3-oxoacyl-[acyl-carrier-protein] reductase (n-C14:1) (EC 1.1.1.100), encoded by WP_093554182.1 or WP_093554616.1 or WP_093556106.1 or WP_093558171.1 or WP_093558249.1 or WP_093559401.1.
- (R)-3-hydroxy-cis-myristol-7-eoyl-[acyl-carrier protein] → H2O + Trans-3-cis-7-myristoleoyl-[acyl-carrier protein] in the cytosol. 3-hydroxyacyl-[acyl-carrier-protein] dehydratase (n-C14:1) (EC 4.2.1.61), encoded by WP_093560669.1.
- H+ + NADH + Trans-3-cis-7-myristoleoyl-[acyl-carrier protein] → NAD+ + Cis-tetradec-7-enoyl-[acyl-carrier protein] (n-C14:1) in the cytosol. Enoyl-[acyl-carrier-protein] reductase (NADH) (n-C14:1) (EC 1.3.1.9), encoded by WP_093561082.1.
- H+ + NADPH + Trans-3-cis-7-myristoleoyl-[acyl-carrier protein] → NADP+ + Cis-tetradec-7-enoyl-[acyl-carrier protein] (n-C14:1) in the cytosol. Enoyl-[acyl-carrier-protein] reductase (NADPH) (n-C14:1) (EC 1.3.1.10), encoded by WP_093561082.1.
- H+ + NADPH + Trans-3-cis-5-dodecenoyl-[acyl-carrier protein] → Cis-dodec-5-enoyl-[acyl-carrier protein] (n-C12:1) + NADP+ in the cytosol. Enoyl-[acyl-carrier-protein] reductase (NADPH) (n-C12:1) (EC 1.3.1.10), encoded by WP_093561082.1.
- H+ + NADPH + Trans-Oct-2-enoyl-[acyl-carrier protein] → NADP+ + Octanoyl-ACP (n-C8:0ACP) in the cytosol. Enoyl-[acyl-carrier-protein] reductase (NADPH) (n-C8:0) (EC 2.3.1.86), encoded by WP_093561082.1.
- H+ + NADPH + Trans-Hex-2-enoyl-[acyl-carrier protein] → Hexanoyl-ACP (n-C6:0ACP) + NADP+ in the cytosol. Enoyl-[acyl-carrier-protein] reductase (NADPH) (n-C6:0) (EC 2.3.1.86), encoded by WP_093561082.1.
- But-2-enoyl-[acyl-carrier protein] + H+ + NADPH → Butyryl-ACP (n-C4:0ACP) + NADP+ in the cytosol. Enoyl-[acyl-carrier-protein] reductase (NADPH) (n-C4:0) (EC 2.3.1.86), encoded by WP_093561082.1.
- 2 D-Alanine + ATP ⇌ ADP + D-Alanyl-D-alanine + H+ + Phosphate in the cytosol. D-alanine-D-alanine ligase (reversible) (EC 6.3.2.4), encoded by WP_093552649.1.
- D-Alanyl-D-alanine + ATP + UDP-N-acetylmuramoyl-L-alanyl-D-gamma-glutamyl-meso-2,6-diaminopimelate → ADP + H+ + Phosphate + UDP-N-acetylmuramoyl-L-alanyl-D-glutamyl-meso-2,6-diaminopimeloyl-D-alanyl-D-alanine in the cytosol. UDP-N-acetylmuramoyl-L-alanyl-D-glutamyl-meso-2,6-diaminopimeloyl-D-alanyl-D-alanine synthetase (EC 6.3.2.10), encoded by WP_093552637.1.
- Undecaprenyl phosphate + UDP-N-acetylmuramoyl-L-alanyl-D-glutamyl-meso-2,6-diaminopimeloyl-D-alanyl-D-alanine → Undecaprenyl-diphospho-N-acetylmuramoyl-L-alanyl-D-glutamyl-meso-2,6-diaminopimeloyl-D-alanyl-D-alanine + UMP in the cytosol. Phospho-N-acetylmuramoyl-pentapeptide-transferase (meso-2,6-diaminopimelate) (EC 2.7.8.13), encoded by WP_093552639.1.
- UDP-N-acetyl-D-glucosamine + Undecaprenyl-diphospho-N-acetylmuramoyl-L-alanyl-D-glutamyl-meso-2,6-diaminopimeloyl-D-alanyl-D-alanine → H+ + Undecaprenyl-diphospho-N-acetylmuramoyl-(N-acetylglucosamine)-L-ala-D-glu-meso-2,6-diaminopimeloyl-D-ala-D-ala + UDP in the cytosol. UDP-N-acetylglucosamine-N-acetylmuramyl-(pentapeptide)pyrophosphoryl-undecaprenol N-acetylglucosamine transferase (EC 2.4.1.227), encoded by WP_093552645.1.
- Ethanolamine → Acetaldehyde + Ammonium in the cytosol. Ethanolamine ammonia-lyase (EC 4.3.1.7), encoded by WP_093559409.1 and WP_093559411.1.
- ATP [cytosol] + CoA [cytosol] + Decanoate (n-C10:0) [periplasm] + H+ [periplasm] → AMP [cytosol] + Decanoyl-CoA (n-C10:0CoA) [cytosol] + H+ [cytosol] + Diphosphate [cytosol]. Fatty-acid-CoA ligase (decanoate transport via vectoral Co-A coupling), encoded by WP_093553378.1 or WP_093555828.1 or WP_093557458.1 or WP_093557893.1 or WP_093557894.1 or WP_093558120.1 or WP_093558323.1 or WP_093560211.1.
- ATP [cytosol] + CoA [cytosol] + Dodecanoate (n-C12:0) [periplasm] + H+ [periplasm] → AMP [cytosol] + Dodecanoyl-CoA (n-C12:0CoA) [cytosol] + H+ [cytosol] + Diphosphate [cytosol]. Fatty-acid-CoA ligase (dodecanoate transport via vectoral Co-A coupling), encoded by WP_093553378.1 or WP_093555828.1 or WP_093557458.1 or WP_093557893.1 or WP_093557894.1 or WP_093558120.1 or WP_093558323.1 or WP_093560211.1.
- ATP [cytosol] + CoA [cytosol] + H+ [periplasm] + Tetradecanoate (n-C14:0) [periplasm] → AMP [cytosol] + H+ [cytosol] + Diphosphate [cytosol] + Tetradecanoyl-CoA (n-C14:0CoA) [cytosol]. Fatty-acid-CoA ligase (tetradecanoate transport via vectoral Co-A coupling), encoded by WP_093553378.1 or WP_093555828.1 or WP_093557458.1 or WP_093557893.1 or WP_093557894.1 or WP_093558120.1 or WP_093558323.1 or WP_093560211.1.
- H2O + Tetradecanoyl-CoA (n-C14:0CoA) → CoA + H+ + Tetradecanoate (n-C14:0) in the cytosol. Fatty-acid-CoA thioesterase (tetradecanoate) (EC 3.1.2.2), encoded by WP_093559789.1.
- ATP [cytosol] + CoA [cytosol] + H+ [periplasm] + Tetradecenoate (n-C14:1) [periplasm] → AMP [cytosol] + H+ [cytosol] + Diphosphate [cytosol] + Tetradecenoyl-CoA (n-C14:1CoA) [cytosol]. Fatty-acid-CoA ligase (tetradecenoate transport via vectoral Co-A coupling), encoded by WP_093553378.1 or WP_093557458.1 or WP_093557894.1 or WP_093558120.1 or WP_093558323.1 or WP_093560211.1.
- ATP [cytosol] + CoA [cytosol] + H+ [periplasm] + Hexadecanoate (n-C16:0) [periplasm] → AMP [cytosol] + H+ [cytosol] + Palmitoyl-CoA (n-C16:0CoA) [cytosol] + Diphosphate [cytosol]. Fatty-acid-CoA ligase (hexadecanoate transport via vectoral Co-A coupling), encoded by WP_093553378.1 or WP_093555828.1 or WP_093557458.1 or WP_093557893.1 or WP_093557894.1 or WP_093558120.1 or WP_093558323.1 or WP_093560211.1.
- H2O + Palmitoyl-CoA (n-C16:0CoA) → CoA + H+ + Hexadecanoate (n-C16:0) in the cytosol. Fatty-acid-CoA thioesterase (hexadecanoate) (EC 3.1.2.22), encoded by WP_093559789.1.
- ATP [cytosol] + CoA [cytosol] + H+ [periplasm] + Hexadecenoate (n-C16:1) [periplasm] → AMP [cytosol] + H+ [cytosol] + Hexadecenoyl-CoA (n-C16:1CoA) [cytosol] + Diphosphate [cytosol]. Fatty-acid-CoA ligase (hexadecenoate transport via vectoral Co-A coupling), encoded by WP_093553378.1 or WP_093557458.1 or WP_093557894.1 or WP_093558120.1 or WP_093558323.1 or WP_093560211.1.
- H2O + Hexadecenoyl-CoA (n-C16:1CoA) → CoA + H+ + Hexadecenoate (n-C16:1) in the cytosol. Fatty-acid-CoA thioesterase (hexadecenoate), encoded by WP_093559789.1.
- ATP [cytosol] + CoA [cytosol] + H+ [periplasm] + Octadecanoate (n-C18:0) [periplasm] → AMP [cytosol] + H+ [cytosol] + Diphosphate [cytosol] + Stearoyl-CoA (n-C18:0CoA) [cytosol]. Fatty-acid-CoA ligase (octadecanoate transport via vectoral Co-A coupling), encoded by WP_093553378.1 or WP_093557458.1 or WP_093557894.1 or WP_093558120.1 or WP_093558323.1 or WP_093560211.1.
- ATP [cytosol] + CoA [cytosol] + H+ [periplasm] + Octadecenoate (n-C18:1) [periplasm] → AMP [cytosol] + H+ [cytosol] + Octadecenoyl-CoA (n-C18:1CoA) [cytosol] + Diphosphate [cytosol]. Fatty-acid-CoA ligase (octadecenoate transport via vectoral Co-A coupling), encoded by WP_093553378.1 or WP_093557458.1 or WP_093557894.1 or WP_093558120.1 or WP_093558323.1 or WP_093560211.1.
- ATP [cytosol] + CoA [cytosol] + H+ [periplasm] + Hexanoate (n-C6:0) [periplasm] → AMP [cytosol] + H+ [cytosol] + Hexanoyl-CoA (n-C6:0CoA) [cytosol] + Diphosphate [cytosol]. Fatty-acid-CoA ligase (hexanoate transport via vectoral Co-A coupling), encoded by WP_093553378.1 or WP_093555828.1 or WP_093557458.1 or WP_093557893.1 or WP_093557894.1 or WP_093558120.1 or WP_093558323.1 or WP_093560211.1.
- ATP [cytosol] + CoA [cytosol] + H+ [periplasm] + Octanoate (n-C8:0) [periplasm] → AMP [cytosol] + H+ [cytosol] + Octanoyl-CoA (n-C8:0CoA) [cytosol] + Diphosphate [cytosol]. Fatty-acid-CoA ligase (octanoate transport via vectoral Co-A coupling), encoded by WP_093553378.1 or WP_093555828.1 or WP_093557458.1 or WP_093557893.1 or WP_093557894.1 or WP_093558120.1 or WP_093558323.1 or WP_093560211.1.
- Acetyl-CoA + D-Glucosamine 1-phosphate → N-Acetyl-D-glucosamine 1-phosphate + CoA + H+ in the cytosol. Glucosamine-1-phosphate N-acetyltransferase (EC 2.3.1.157), encoded by WP_093553953.1.
- N-Acetyl-D-glucosamine 1-phosphate + H+ + UTP → Diphosphate + UDP-N-acetyl-D-glucosamine in the cytosol. UDP-N-acetylglucosamine diphosphorylase (EC 2.7.7.23), encoded by WP_093553953.1.
- Phosphoenolpyruvate + UDP-N-acetyl-D-glucosamine → Phosphate + UDP-N-acetyl-3-O-(1-carboxyvinyl)-D-glucosamine in the cytosol. UDP-N-acetylglucosamine 1-carboxyvinyltransferase (EC 2.5.1.7), encoded by WP_093557585.1.
- H+ + NADPH + UDP-N-acetyl-3-O-(1-carboxyvinyl)-D-glucosamine → NADP+ + UDP-N-acetylmuramate in the cytosol. UDP-N-acetylenolpyruvoylglucosamine reductase (EC 1.3.1.98), encoded by WP_093561434.1.
- L-Alanine + ATP + UDP-N-acetylmuramate → ADP + H+ + Phosphate + UDP-N-acetylmuramoyl-L-alanine in the cytosol. UDP-N-acetylmuramoyl-L-alanine synthetase (EC 6.3.2.8), encoded by WP_093552647.1.
- ATP + D-Glutamate + UDP-N-acetylmuramoyl-L-alanine → ADP + H+ + Phosphate + UDP-N-acetylmuramoyl-L-alanyl-D-glutamate in the cytosol. UDP-N-acetylmuramoyl-L-alanyl-D-glutamate synthetase (EC 6.3.2.9), encoded by WP_093552641.1.
- Meso-2,6-Diaminoheptanedioate + ATP + UDP-N-acetylmuramoyl-L-alanyl-D-glutamate → ADP + H+ + Phosphate + UDP-N-acetylmuramoyl-L-alanyl-D-gamma-glutamyl-meso-2,6-diaminopimelate in the cytosol. UDP-N-acetylmuramoyl-L-alanyl-D-glutamyl-meso-2,6-diaminopimelate synthetase (EC 6.3.2.13), encoded by WP_093552635.1.
- CTP + D-Glucose 1-phosphate + H+ ⇌ Diphosphate + CDP-glucose in the cytosol. Alpha-D-glucose cytidylyltransferase (EC 2.7.7.33), no gene assigned.
- CDP-glucose → H2O + CDP-4-dehydro-6-deoxy-D-glucose in the cytosol. CDP glucose 4 6 dehydratase (EC 4.2.1.45), no gene assigned.
- H+ + NADH + CDP-4-dehydro-6-deoxy-D-glucose → H2O + NAD+ + CDP-4-dehydro-3-6-dideoxy-D-glucose in the cytosol. CDP 4 dehydro 6 deoxyglucose reductase, no gene assigned.
- H+ + NADH + CDP-4-dehydro-3-6-dideoxy-D-glucose → NAD+ + CDP-abequose in the cytosol. CDP abequose synthase, no gene assigned.
- DTTP + D-Glucose 1-phosphate + H+ → DTDPglucose + Diphosphate in the cytosol. Glucose-1-phosphate thymidylyltransferase (EC 2.7.7.24), encoded by WP_093553504.1 or WP_093558428.1.
- DTDPglucose → DTDP-4-dehydro-6-deoxy-D-glucose + H2O in the cytosol. DTDPglucose 4,6-dehydratase (EC 4.2.1.46), encoded by WP_093553506.1 or WP_093554842.1 or WP_093558427.1.
- DTDP-4-dehydro-6-deoxy-D-glucose → DTDP-4-dehydro-6-deoxy-L-mannose in the cytosol. DTDP-4-dehydrorhamnose 3,5-epimerase (EC 5.1.3.13), encoded by WP_093558429.1.
- DTDP-4-dehydro-6-deoxy-L-mannose + H+ + NADPH → DTDP-L-rhamnose + NADP+ in the cytosol. DTDP-4-dehydrorhamnose reductase (EC 1.1.1.133), encoded by WP_093558430.1.
- D-Glucose 1-phosphate + H+ + UTP → Diphosphate + UDPglucose in the cytosol. UTP-glucose-1-phosphate uridylyltransferase (irreversible) (EC 2.7.7.9), encoded by WP_093555109.1.
- H2O + 2 NAD+ + UDPglucose → 3 H+ + 2 NADH + UDP-D-glucuronate in the cytosol. UDPglucose 6-dehydrogenase (EC 1.1.1.22), encoded by WP_093554256.1.
- D-Fructose 6-phosphate + L-Glutamine → D-Glucosamine 6-phosphate + L-Glutamate in the cytosol. Glutamine-fructose-6-phosphate transaminase (EC 2.6.1.16), encoded by WP_093553947.1 or WP_093555374.1.
- D-Glucosamine 1-phosphate ⇌ D-Glucosamine 6-phosphate in the cytosol. Phosphoglucosamine mutase (EC 5.4.2.10), encoded by WP_093556761.1.
- D-Glutamate ⇌ L-Glutamate in the cytosol. Glutamate racemase (EC 5.1.1.3), encoded by WP_093558562.1.
- H2O + 1D-myo-Inositol 1-phosphate → Myo-Inositol + Phosphate in the cytosol. Myo-inositol 1-phosphatase (EC 3.1.3.25), encoded by WP_093555933.1.
- Acetyl-CoA + Undecaprenyl diphosphate galactose-rhamnose-mannose-abequose → CoA + Undecaprenyl diphosphate galactose-rhamnose-mannose-abequose-acetyl in the cytosol. O-antigen Acetyl-Transferase, no gene assigned.
- H2O + Undecaprenyl diphosphate → H+ + Phosphate + Undecaprenyl phosphate in the cytosol. Undecaprenyl-diphosphatase, encoded by WP_093560932.1.
- GDP-D-mannose + H2O → GMP + 2 H+ + D-Mannose 1-phosphate in the cytosol. GDP-mannose phyrophosphatase (EC 3.6.1.21), encoded by WP_093552779.1.
- GDP + H+ + D-Mannose 1-phosphate → GDP-D-mannose + Phosphate in the cytosol. Mannose-1-phosphate guanylyltransferase (GDP) (EC 2.7.7.22), encoded by WP_093557533.1 or WP_093560465.1.

Genes: WP_093560669.1, WP_093554182.1, WP_093554616.1, WP_093556106.1, WP_093558171.1, WP_093558249.1, WP_093559401.1, WP_093554198.1, WP_093555782.1, WP_093555785.1, WP_093558251.1, WP_093559545.1, WP_093555793.1, WP_093552649.1, WP_093561082.1, WP_093559409.1, WP_093559411.1, WP_093555445.1, WP_093559789.1, WP_093553378.1, WP_093555828.1, WP_093557458.1, WP_093557893.1, WP_093557894.1, WP_093558120.1, WP_093558323.1, WP_093560211.1, WP_093553953.1, WP_093553504.1, WP_093558428.1, WP_093555109.1, WP_093552779.1, WP_093553947.1, WP_093555374.1, WP_093558562.1, WP_093557533.1, WP_093560465.1, WP_093555933.1, WP_093552639.1, WP_093556761.1, WP_093558429.1, WP_093558430.1, WP_093553506.1, WP_093554842.1, WP_093558427.1, WP_093552635.1, WP_093557585.1, WP_093552645.1, WP_093552641.1, WP_093552647.1, WP_093561434.1, WP_093560932.1, WP_093554256.1, WP_093552637.1

Subsystem: Cell Envelope Biosynthesis